A KEGG organism pathway
Organism: Micromys minutus (European harvest mouse)
The steps and any description are KEGG's general ones. This genome's genes are matched to them by orthology.
Only part of this genome's gene assignments is listed here.

[Reaction sequence 1]
1) Acetyl-[acyl-carrier protein] + Malonyl-[acyl-carrier protein] => Acetoacetyl-[acp]. Acetyl-[acyl-carrier protein] + Malonyl-[acyl-carrier protein] <=> Acetoacetyl-[acp] + CO2 + Acyl-carrier protein (R04355, EC 2.3.1.179, 2.3.1.85). Catalysed by fatty acid synthase, animal type: FASN (308425120); 3-oxoacyl-[acyl-carrier-protein] synthase II: OXSM (308427727).
2) Acetoacetyl-[acp] <=> (3R)-3-Hydroxybutanoyl-[acyl-carrier protein]. (3R)-3-Hydroxybutanoyl-[acyl-carrier protein] + NADP+ <=> Acetoacetyl-[acp] + NADPH + H+ (R04533, EC 2.3.1.85). Catalysed by fatty acid synthase, animal type: FASN.
3) (3R)-3-Hydroxybutanoyl-[acyl-carrier protein] <=> But-2-enoyl-[acyl-carrier protein]. (3R)-3-Hydroxybutanoyl-[acyl-carrier protein] <=> But-2-enoyl-[acyl-carrier protein] + H2O (R04428, EC 2.3.1.85). Catalysed by fatty acid synthase, animal type: FASN.
4) But-2-enoyl-[acyl-carrier protein] <=> Butyryl-[acp]. Butyryl-[acp] + NADP+ <=> But-2-enoyl-[acyl-carrier protein] + NADPH + H+ (R04430, EC 2.3.1.85, 1.3.1.-). Catalysed by fatty acid synthase, animal type: FASN; mitochondrial enoyl-[acyl-carrier protein] reductase / trans-2-enoyl-CoA reductase: MECR (308424059).
5) Butyryl-[acp] + Malonyl-[acyl-carrier protein] => 3-Oxohexanoyl-[acp]. Butyryl-[acp] + Malonyl-[acyl-carrier protein] <=> 3-Oxohexanoyl-[acp] + CO2 + Acyl-carrier protein (R04952, EC 2.3.1.179, 2.3.1.85). Catalysed by fatty acid synthase, animal type: FASN; 3-oxoacyl-[acyl-carrier-protein] synthase II: OXSM.
6) 3-Oxohexanoyl-[acp] <=> (3R)-3-Hydroxyhexanoyl-[acyl-carrier protein]. (3R)-3-Hydroxyhexanoyl-[acyl-carrier protein] + NADP+ <=> 3-Oxohexanoyl-[acp] + NADPH + H+ (R04953, EC 2.3.1.85). Catalysed by fatty acid synthase, animal type: FASN.
7) (3R)-3-Hydroxyhexanoyl-[acyl-carrier protein] <=> trans-Hex-2-enoyl-[acp]. (3R)-3-Hydroxyhexanoyl-[acyl-carrier protein] <=> trans-Hex-2-enoyl-[acp] + H2O (R04954, EC 2.3.1.85). Catalysed by fatty acid synthase, animal type: FASN.
8) trans-Hex-2-enoyl-[acp] <=> Hexanoyl-[acp]. Hexanoyl-[acp] + NADP+ <=> trans-Hex-2-enoyl-[acp] + NADPH + H+ (R04956, EC 2.3.1.85, 1.3.1.-). Catalysed by fatty acid synthase, animal type: FASN; mitochondrial enoyl-[acyl-carrier protein] reductase / trans-2-enoyl-CoA reductase: MECR.
9) Hexanoyl-[acp] + Malonyl-[acyl-carrier protein] => 3-Oxooctanoyl-[acp]. Hexanoyl-[acp] + Malonyl-[acyl-carrier protein] <=> 3-Oxooctanoyl-[acp] + CO2 + Acyl-carrier protein (R04957, EC 2.3.1.179, 2.3.1.85). Catalysed by fatty acid synthase, animal type: FASN; 3-oxoacyl-[acyl-carrier-protein] synthase II: OXSM.
10) 3-Oxooctanoyl-[acp] <=> (3R)-3-Hydroxyoctanoyl-[acyl-carrier protein]. (3R)-3-Hydroxyoctanoyl-[acyl-carrier protein] + NADP+ <=> 3-Oxooctanoyl-[acp] + NADPH + H+ (R04536, EC 2.3.1.85). Catalysed by fatty acid synthase, animal type: FASN.
11) (3R)-3-Hydroxyoctanoyl-[acyl-carrier protein] <=> trans-Oct-2-enoyl-[acp]. (3R)-3-Hydroxyoctanoyl-[acyl-carrier protein] <=> trans-Oct-2-enoyl-[acp] + H2O (R04537, EC 2.3.1.85). Catalysed by fatty acid synthase, animal type: FASN.
12) trans-Oct-2-enoyl-[acp] <=> Octanoyl-[acp]. Octanoyl-[acp] + NADP+ <=> trans-Oct-2-enoyl-[acp] + NADPH + H+ (R04959, EC 2.3.1.85, 1.3.1.-). Catalysed by fatty acid synthase, animal type: FASN; mitochondrial enoyl-[acyl-carrier protein] reductase / trans-2-enoyl-CoA reductase: MECR.
13) Octanoyl-[acp] + Malonyl-[acyl-carrier protein] => 3-Oxodecanoyl-[acp]. Octanoyl-[acp] + Malonyl-[acyl-carrier protein] <=> 3-Oxodecanoyl-[acp] + CO2 + Acyl-carrier protein (R04960, EC 2.3.1.179, 2.3.1.85). Catalysed by fatty acid synthase, animal type: FASN; 3-oxoacyl-[acyl-carrier-protein] synthase II: OXSM.
14) 3-Oxodecanoyl-[acp] <=> (3R)-3-Hydroxydecanoyl-[acyl-carrier protein]. (3R)-3-Hydroxydecanoyl-[acyl-carrier protein] + NADP+ <=> 3-Oxodecanoyl-[acp] + NADPH (R04534, EC 2.3.1.85). Catalysed by fatty acid synthase, animal type: FASN.
15) (3R)-3-Hydroxydecanoyl-[acyl-carrier protein] <=> trans-Dec-2-enoyl-[acp]. (3R)-3-Hydroxydecanoyl-[acyl-carrier protein] <=> trans-Dec-2-enoyl-[acp] + H2O (R04535, EC 2.3.1.85). Catalysed by fatty acid synthase, animal type: FASN.
16) trans-Dec-2-enoyl-[acp] <=> Decanoyl-[acp]. Decanoyl-[acp] + NADP+ <=> trans-Dec-2-enoyl-[acp] + NADPH + H+ (R04962, EC 2.3.1.85, 1.3.1.-). Catalysed by fatty acid synthase, animal type: FASN; mitochondrial enoyl-[acyl-carrier protein] reductase / trans-2-enoyl-CoA reductase: MECR.
17) Decanoyl-[acp] + Malonyl-[acyl-carrier protein] => 3-Oxododecanoyl-[acp]. Decanoyl-[acp] + Malonyl-[acyl-carrier protein] <=> 3-Oxododecanoyl-[acp] + CO2 + Acyl-carrier protein (R04963, EC 2.3.1.179, 2.3.1.85). Catalysed by fatty acid synthase, animal type: FASN; 3-oxoacyl-[acyl-carrier-protein] synthase II: OXSM.
18) 3-Oxododecanoyl-[acp] <=> (3R)-3-Hydroxydodecanoyl-[acyl-carrier protein]. (3R)-3-Hydroxydodecanoyl-[acyl-carrier protein] + NADP+ <=> 3-Oxododecanoyl-[acp] + NADPH + H+ (R04964, EC 2.3.1.85). Catalysed by fatty acid synthase, animal type: FASN.
19) (3R)-3-Hydroxydodecanoyl-[acyl-carrier protein] <=> trans-Dodec-2-enoyl-[acp]. (3R)-3-Hydroxydodecanoyl-[acyl-carrier protein] <=> trans-Dodec-2-enoyl-[acp] + H2O (R04965, EC 2.3.1.85). Catalysed by fatty acid synthase, animal type: FASN.
20) trans-Dodec-2-enoyl-[acp] <=> Dodecanoyl-[acyl-carrier protein]. Dodecanoyl-[acyl-carrier protein] + NADP+ <=> trans-Dodec-2-enoyl-[acp] + NADPH + H+ (R04725, EC 2.3.1.85, 1.3.1.-). Catalysed by fatty acid synthase, animal type: FASN; mitochondrial enoyl-[acyl-carrier protein] reductase / trans-2-enoyl-CoA reductase: MECR.
21) Dodecanoyl-[acyl-carrier protein] + Malonyl-[acyl-carrier protein] => 3-Oxotetradecanoyl-[acp]. Dodecanoyl-[acyl-carrier protein] + Malonyl-[acyl-carrier protein] <=> 3-Oxotetradecanoyl-[acp] + CO2 + Acyl-carrier protein (R04726, EC 2.3.1.179, 2.3.1.85). Catalysed by fatty acid synthase, animal type: FASN; 3-oxoacyl-[acyl-carrier-protein] synthase II: OXSM.
22) 3-Oxotetradecanoyl-[acp] <=> (3R)-3-Hydroxytetradecanoyl-[acyl-carrier protein]. (3R)-3-Hydroxytetradecanoyl-[acyl-carrier protein] + NADP+ <=> 3-Oxotetradecanoyl-[acp] + NADPH + H+ (R04566, EC 2.3.1.85). Catalysed by fatty acid synthase, animal type: FASN.
23) (3R)-3-Hydroxytetradecanoyl-[acyl-carrier protein] <=> trans-Tetradec-2-enoyl-[acp]. (3R)-3-Hydroxytetradecanoyl-[acyl-carrier protein] <=> trans-Tetradec-2-enoyl-[acp] + H2O (R04568, EC 2.3.1.85). Catalysed by fatty acid synthase, animal type: FASN.
24) trans-Tetradec-2-enoyl-[acp] <=> Tetradecanoyl-[acp]. Tetradecanoyl-[acp] + NADP+ <=> trans-Tetradec-2-enoyl-[acp] + NADPH + H+ (R04967, EC 2.3.1.85, 1.3.1.-). Catalysed by fatty acid synthase, animal type: FASN; mitochondrial enoyl-[acyl-carrier protein] reductase / trans-2-enoyl-CoA reductase: MECR.
25) Tetradecanoyl-[acp] + Malonyl-[acyl-carrier protein] => 3-Oxohexadecanoyl-[acp]. Tetradecanoyl-[acp] + Malonyl-[acyl-carrier protein] <=> 3-Oxohexadecanoyl-[acp] + CO2 + Acyl-carrier protein (R04968, EC 2.3.1.179, 2.3.1.85). Catalysed by fatty acid synthase, animal type: FASN; 3-oxoacyl-[acyl-carrier-protein] synthase II: OXSM.
26) 3-Oxohexadecanoyl-[acp] <=> (3R)-3-Hydroxypalmitoyl-[acyl-carrier protein]. (3R)-3-Hydroxypalmitoyl-[acyl-carrier protein] + NADP+ <=> 3-Oxohexadecanoyl-[acp] + NADPH + H+ (R04543, EC 2.3.1.85). Catalysed by fatty acid synthase, animal type: FASN.
27) (3R)-3-Hydroxypalmitoyl-[acyl-carrier protein] <=> trans-Hexadec-2-enoyl-[acp]. (3R)-3-Hydroxypalmitoyl-[acyl-carrier protein] <=> trans-Hexadec-2-enoyl-[acp] + H2O (R04544, EC 2.3.1.85). Catalysed by fatty acid synthase, animal type: FASN.
28) trans-Hexadec-2-enoyl-[acp] <=> Hexadecanoyl-[acp]. Hexadecanoyl-[acp] + NADP+ <=> trans-Hexadec-2-enoyl-[acp] + NADPH + H+ (R04970, EC 2.3.1.85, 1.3.1.-). Catalysed by fatty acid synthase, animal type: FASN; mitochondrial enoyl-[acyl-carrier protein] reductase / trans-2-enoyl-CoA reductase: MECR.

[Reaction sequence 2]
1) Acetyl-CoA <=> Malonyl-CoA. ATP + Acetyl-CoA + HCO3- <=> ADP + Orthophosphate + Malonyl-CoA (R00742, EC 6.4.1.2). Catalysed by acetyl-CoA carboxylase / biotin carboxylase 2: ACACB (308438959).
2) Malonyl-CoA => Malonyl-[acyl-carrier protein]. Malonyl-CoA + Acyl-carrier protein <=> CoA + Malonyl-[acyl-carrier protein] (R01626, EC 2.3.1.85). Catalysed by fatty acid synthase, animal type: FASN.
3) From the substrate of step 1: Acetyl-CoA => Acetyl-[acyl-carrier protein]. Acetyl-CoA + Acyl-carrier protein <=> CoA + Acetyl-[acyl-carrier protein] (R01624, EC 2.3.1.85). Catalysed by fatty acid synthase, animal type: FASN.
4) Acetyl-[acyl-carrier protein] + Malonyl-[acyl-carrier protein] => Acetoacetyl-[acp]. Reaction R04355 (FASN, OXSM), as in step 1 of reaction sequence 1.

[Further reactions]
* Hexadecanoic acid => Palmitoyl-CoA. ATP + Hexadecanoic acid + CoA <=> AMP + Palmitoyl-CoA + Diphosphate (R01280, EC 6.2.1.3). Catalysed by long-chain-fatty-acid---CoA ligase: ACSL4 (308414591), ACSL5 (308417145), ACSL6 (308425414), ACSL1 (308429780), ACSL3 (308433071).
* Acyl-[acyl-carrier protein] + Malonyl-[acyl-carrier protein] => 3-Oxoacyl-[acyl-carrier protein]. Acyl-[acyl-carrier protein] + Malonyl-[acyl-carrier protein] <=> 3-Oxoacyl-[acyl-carrier protein] + CO2 + Acyl-carrier protein (R02768, EC 2.3.1.179). Catalysed by 3-oxoacyl-[acyl-carrier-protein] synthase II: OXSM.
* trans-2,3-Dehydroacyl-[acyl-carrier protein] <=> Acyl-[acyl-carrier protein]. Acyl-[acyl-carrier protein] + NADP+ <=> trans-2,3-Dehydroacyl-[acyl-carrier protein] + NADPH + H+ (R01404, EC 1.3.1.-). Catalysed by fatty acid synthase, animal type: FASN; mitochondrial enoyl-[acyl-carrier protein] reductase / trans-2-enoyl-CoA reductase: MECR.
* Hexadecanoyl-[acp] + Malonyl-[acyl-carrier protein] => 3-Oxostearoyl-[acp]. Hexadecanoyl-[acp] + Malonyl-[acyl-carrier protein] <=> 3-Oxostearoyl-[acp] + Acyl-carrier protein + CO2 (R07762, EC 2.3.1.179). Catalysed by 3-oxoacyl-[acyl-carrier-protein] synthase II: OXSM.
* Octanoyl-[acp] => Octanoic acid. Octanoyl-[acp] + H2O <=> Acyl-carrier protein + Octanoic acid (R08157, EC 3.1.2.21). Catalysed by medium-chain acyl-[acyl-carrier-protein] hydrolase: OLAH (308421295).
* Decanoyl-[acp] => Decanoic acid. Decanoyl-[acp] + H2O <=> Acyl-carrier protein + Decanoic acid (R08158, EC 3.1.2.21). Catalysed by medium-chain acyl-[acyl-carrier-protein] hydrolase: OLAH.
* Dodecanoyl-[acyl-carrier protein] => Dodecanoic acid. Dodecanoyl-[acyl-carrier protein] + H2O <=> Acyl-carrier protein + Dodecanoic acid (R04014, EC 3.1.2.21). Catalysed by medium-chain acyl-[acyl-carrier-protein] hydrolase: OLAH.
* Tetradecanoyl-[acp] => Tetradecanoic acid. Tetradecanoyl-[acp] + H2O <=> Acyl-carrier protein + Tetradecanoic acid (R08159, EC 3.1.2.14). Catalysed by fatty acid synthase, animal type: FASN.
* Hexadecanoyl-[acp] => Hexadecanoic acid. Hexadecanoyl-[acp] + H2O <=> Acyl-carrier protein + Hexadecanoic acid (R01706, EC 2.3.1.85). Catalysed by fatty acid synthase, animal type: FASN.
* Malonyl-CoA + Acetyl-CoA => Long-chain fatty acid. Acetyl-CoA + n Malonyl-CoA + 2n NADPH + 2n H+ <=> Long-chain fatty acid + n CO2 + 2n NADP+ + (n+1) CoA + n H2O (R05188, EC 2.3.1.85). Catalysed by fatty acid synthase, animal type: FASN.
* Long-chain fatty acid => Long-chain acyl-CoA. ATP + Long-chain fatty acid + CoA <=> AMP + Diphosphate + Long-chain acyl-CoA (R00390, EC 6.2.1.3). Catalysed by long-chain-fatty-acid---CoA ligase: ACSL4, ACSL5, ACSL6, ACSL1, ACSL3.
* Long-chain acyl-[acyl-carrier protein] => Long-chain fatty acid. Long-chain acyl-[acyl-carrier protein] + H2O <=> Acyl-carrier protein + Long-chain fatty acid (R12329, EC 3.1.2.21). Catalysed by medium-chain acyl-[acyl-carrier-protein] hydrolase: OLAH.

This pathway is Fatty acid biosynthesis - Micromys minutus (European harvest mouse).
KEGG pathway mmiu00061
Class: Metabolism > Lipid metabolism

[Modules complete in this genome]
* beta-Oxidation, acyl-CoA synthesis (M00086)
* Fatty acid biosynthesis, elongation (M00083)
